Protein homeostasis > proteolysis > metallopeptidase activities > FtsH endopeptidase activities > FtsH mitochondrial protease complexes
Glycine max, MapMan bin assignment (PLAZA 5.0)

Identifier: 19.4.5.8.1
Parent bin: Protein homeostasis > proteolysis > metallopeptidase activities > FtsH endopeptidase activities
Child terms with annotated genes: Protein homeostasis > proteolysis > metallopeptidase activities > FtsH endopeptidase activities > FtsH mitochondrial protease complexes > component FtsH4/11 (6); Protein homeostasis > proteolysis > metallopeptidase activities > FtsH endopeptidase activities > FtsH mitochondrial protease complexes > FtsH3/10 matrix-AAA protease heterodimers (6)

Protein homeostasis > proteolysis > metallopeptidase activities > FtsH endopeptidase activities > FtsH mitochondrial protease complexes > component FtsH4/11 (6):
- LOC100808349 (ATP-dependent zinc metalloprotease FTSH 4, mitochondrial)
- LOC100784979 (ATP-dependent zinc metalloprotease FTSH 4, mitochondrial)
- LOC100776957 (ATP-dependent zinc metalloprotease FTSH 4, mitochondrial)
- LOC100794322 (ATP-dependent zinc metalloprotease FTSH 11, chloroplastic/mitochondrial)
- LOC100814187 (ATP-dependent zinc metalloprotease FTSH 11, chloroplastic/mitochondrial-like)
- LOC100815980 (ATP-dependent zinc metalloprotease FTSH 11, chloroplastic/mitochondrial)

Protein homeostasis > proteolysis > metallopeptidase activities > FtsH endopeptidase activities > FtsH mitochondrial protease complexes > FtsH3/10 matrix-AAA protease heterodimers (6):
- LOC100777248 (prohibitin-3, mitochondrial)
- LOC100779966 (prohibitin-3, mitochondrial)
- LOC100791896 (prohibitin-3, mitochondrial)
- LOC100806468 (ATP-dependent zinc metalloprotease FTSH 10, mitochondrial)
- LOC100806656 (ATP-dependent zinc metalloprotease FTSH 10, mitochondrial)
- LOC100807188 (ATP-dependent zinc metalloprotease FTSH 10, mitochondrial)
